Organism: Solanum tuberosum
Source: MapMan bin assignment (Mercator4 v7, UniTato)

Genes assigned to this bin (23):
Soltu.DM.10G009010, Soltu.DM.05G023550, Soltu.DM.05G026820, Soltu.DM.09G023920, Soltu.DM.02G025070, Soltu.DM.08G014830, Soltu.DM.02G024400, Soltu.DM.05G024880, Soltu.DM.01G039950, Soltu.DM.12G025800, Soltu.DM.04G010390, Soltu.DM.09G028130, Soltu.DM.02G006190, Soltu.DM.03G035590, Soltu.DM.01G020260, Soltu.DM.11G022960, Soltu.DM.07G011520, Soltu.DM.01G031400, Soltu.DM.06G030520, Soltu.DM.02G006580, Soltu.DM.12G001590, Soltu.DM.01G050150, Soltu.DM.03G003830

MapMan bin: RNA biosynthesis > DNA-binding transcriptional regulation > zinc-coordinating DNA-binding domain > Cys4-GATA-related domain > A/B-GATA-type transcription factor
Identifier: 14.5.2.2.1
Parent bin: RNA biosynthesis > DNA-binding transcriptional regulation > zinc-coordinating DNA-binding domain > Cys4-GATA-related domain
